Biotin biosynthesis in uncultured Candidatus Poseidoniales archaeon

Genome GCA_000246735.1 (Thermoplasmatota); 3 of 8 orthologous groups present.

- UbiE, Ubiquinone/menaquinone biosynthesis C-methylase UbiE/MenG (COG2226): MG2_0600 (EHR76188.1, 272 aa)
- BioF, 7-keto-8-aminopelargonate synthetase (COG0156; EC 2.3.1.47): MG2_1340 (EHR76928.1, 421 aa)
- BirA2, Biotin-protein ligase (COG0340; EC 6.3.4.15): MG2_0880 (EHR76468.1, 490 aa)
Not found in this genome: CypX (COG2124), BioW (COG1424), BioA (COG0161), BioD (COG0132), BioB (COG0502)
